Gluconeogenesis in Marchantia polymorpha

Class: Carbohydrate biosynthesis. Proteins placed by automatic annotation (unreviewed entries).

Member: phosphoenolpyruvate carboxykinase (ATP) (EC 4.1.1.49). Genes: MARPO_0049s0126 (A0A2R6WYF1), MARPO_0012s0010 (A0A2R6XIT6), MARPO_0012s0074 (A0A2R6XJ26)
  oxaloacetate + ATP = phosphoenolpyruvate + ADP + CO2 [RHEA:18617]
